A KEGG organism pathway
Organism: Streptomyces kanamyceticus (Prokaryotes > Bacteria > Actinomycetota > Streptomyces)
The steps and any description are KEGG's general ones. This genome's genes are matched to them by orthology.

## Reaction sequence 1
Step 1: Pantothenate => D-4'-Phosphopantothenate. ATP + Pantothenate <=> ADP + D-4'-Phosphopantothenate (R03018, EC 2.7.1.33). Catalysed by type I pantothenate kinase: CP970_17165; type III pantothenate kinase: CP970_19030.
Step 2: D-4'-Phosphopantothenate => (R)-4'-Phosphopantothenoyl-L-cysteine. CTP + D-4'-Phosphopantothenate + L-Cysteine <=> CMP + Diphosphate + (R)-4'-Phosphopantothenoyl-L-cysteine (R04231, EC 6.3.2.5). Catalysed by phosphopantothenoylcysteine decarboxylase / phosphopantothenate---cysteine ligase: coaBC (CP970_36480).
Step 3: (R)-4'-Phosphopantothenoyl-L-cysteine => Pantetheine 4'-phosphate. (R)-4'-Phosphopantothenoyl-L-cysteine <=> Pantetheine 4'-phosphate + CO2 (R03269, EC 4.1.1.36). Catalysed by phosphopantothenoylcysteine decarboxylase / phosphopantothenate---cysteine ligase: coaBC.
Step 4: Pantetheine 4'-phosphate <=> Dephospho-CoA. ATP + Pantetheine 4'-phosphate <=> Diphosphate + Dephospho-CoA (R03035, EC 2.7.7.3). Catalysed by pantetheine-phosphate adenylyltransferase: CP970_12315.
Step 5: Dephospho-CoA => CoA. ATP + Dephospho-CoA <=> ADP + CoA (R00130, EC 2.7.1.24). Catalysed by dephospho-CoA kinase: CP970_32835.

## Reaction sequence 2 (genes listed for only part of it)
Step 1: L-Valine <=> 3-Methyl-2-oxobutanoic acid. L-Valine + 2-Oxoglutarate <=> 3-Methyl-2-oxobutanoic acid + L-Glutamate (R01214, EC 2.6.1.42). Catalysed by branched-chain amino acid aminotransferase: CP970_12620, CP970_36105, CP970_40300.
Step 2: 3-Methyl-2-oxobutanoic acid => 2-Dehydropantoate. 5,10-Methylenetetrahydrofolate + 3-Methyl-2-oxobutanoic acid + H2O <=> Tetrahydrofolate + 2-Dehydropantoate (R01226, EC 2.1.2.11). Catalysed by 3-methyl-2-oxobutanoate hydroxymethyltransferase: panB (CP970_31205).
Step 3: 2-Dehydropantoate <=> (R)-Pantoate. (R)-Pantoate + NADP+ <=> 2-Dehydropantoate + NADPH + H+ (R02472, EC 1.1.1.169). Catalysed by 2-dehydropantoate 2-reductase: CP970_05505.
Step 4: New starting compound: L-Aspartate => beta-Alanine. Reaction R00489. No gene is listed for this step.
Step 5: (R)-Pantoate + beta-Alanine => Pantothenate. ATP + (R)-Pantoate + beta-Alanine <=> AMP + Diphosphate + Pantothenate (R02473, EC 6.3.2.1). Catalysed by pantoate--beta-alanine ligase: CP970_19045.

## Further reactions
- 3-Aminopropanal => beta-Alanine. 3-Aminopropanal + NAD+ + H2O <=> beta-Alanine + NADH + H+ (R00904, EC 1.2.1.3). Catalysed by aldehyde dehydrogenase (NAD+): CP970_16060, CP970_19255, CP970_30625, CP970_34810.
- CoA + Apo-[acyl-carrier protein] => Acyl-carrier protein + Adenosine 3',5'-bisphosphate. CoA + Apo-[acyl-carrier protein] <=> Adenosine 3',5'-bisphosphate + Acyl-carrier protein (R01625, EC 2.7.8.7, 2.7.8.-). Catalysed by holo-[acyl-carrier protein] synthase: CP970_07120, CP970_17160; 4'-phosphopantetheinyl transferase: CP970_07070, CP970_18580.
- Pyruvate => (S)-2-Acetolactate. (S)-2-Acetolactate + CO2 <=> 2 Pyruvate (R00226, EC 2.2.1.6). Catalysed by acetolactate synthase I/II/III large subunit: CP970_12750, CP970_28010, CP970_35055, CP970_35260; acetolactate synthase I/III small subunit: ilvN (CP970_12745).
- (S)-2-Acetolactate => (R)-2,3-Dihydroxy-3-methylbutanoate. (R)-2,3-Dihydroxy-3-methylbutanoate + NADP+ <=> (S)-2-Acetolactate + NADPH + H+ (R04439, EC 1.1.1.86). Catalysed by ketol-acid reductoisomerase: ilvC (CP970_12740).
- (R)-2,3-Dihydroxy-3-methylbutanoate => 3-Methyl-2-oxobutanoic acid. (R)-2,3-Dihydroxy-3-methylbutanoate <=> 3-Methyl-2-oxobutanoic acid + H2O (R04441, EC 4.2.1.9). Catalysed by dihydroxy-acid dehydratase: CP970_18880.
- 5,6-Dihydrouracil => 3-Ureidopropionate. 5,6-Dihydrouracil + H2O <=> 3-Ureidopropionate (R02269, EC 3.5.2.2). Catalysed by dihydropyrimidinase: hydA (CP970_07135).
- 3-Ureidopropionate => beta-Alanine. 3-Ureidopropionate + H2O <=> beta-Alanine + CO2 + Ammonia (R00905, EC 3.5.1.6). Catalysed by beta-ureidopropionase: CP970_07145; beta-ureidopropionase / N-carbamoyl-L-amino-acid hydrolase: CP970_26080.
- Pantetheine => Pantetheine 4'-phosphate. ATP + Pantetheine <=> ADP + Pantetheine 4'-phosphate (R02971, EC 2.7.1.33). Catalysed by type I pantothenate kinase: CP970_17165; type III pantothenate kinase: CP970_19030.
- N-((R)-Pantothenoyl)-L-cysteine => (R)-4'-Phosphopantothenoyl-L-cysteine. ATP + N-((R)-Pantothenoyl)-L-cysteine <=> ADP + (R)-4'-Phosphopantothenoyl-L-cysteine (R04391, EC 2.7.1.33). Catalysed by type I pantothenate kinase: CP970_17165; type III pantothenate kinase: CP970_19030.

This pathway is Pantothenate and CoA biosynthesis - Streptomyces kanamyceticus.
KEGG pathway ska00770
Class: Metabolism > Metabolism of cofactors and vitamins

## Modules complete in this genome
- Valine/isoleucine biosynthesis, pyruvate => valine / 2-oxobutanoate => isoleucine (M00019)
- Coenzyme A biosynthesis, pantothenate => CoA (M00120)
